GMP biosynthesis in Volvox carteri f. nagariensis

Class: Purine metabolism. Proteins placed by automatic annotation (unreviewed entries).

Sub-pathway: GMP from XMP (L-Gln route)
Step 1 of 1: GMP synthase (glutamine-hydrolyzing) (EC 6.3.5.2). Genes: VOLCADRAFT_120281 (D8TJ26)
  XMP + L-glutamine + ATP + H2O = GMP + L-glutamate + AMP + diphosphate + 2 H(+) [RHEA:11680]
